Organism: Amedibacterium intestinale 9CBEGH2, genome GCF_010537335.1 (Erysipelotrichia); 4 of 9 orthologous groups of one pathway present.

- PncB, Nicotinate phosphoribosyltransferase (COG1488; EC 6.3.4.21): A9CBEGH2_RS02000 (WP_118361134.1, 495 aa)
- NadD, Nicotinate mononucleotide adenylyltransferase (COG1057; EC 2.7.7.18): A9CBEGH2_RS04780 (WP_118361879.1, 341 aa)
- NadE, NAD+ synthase (COG0171; EC 6.3.1.5): A9CBEGH2_RS08955 (WP_115716417.1, 634 aa)
- PncC, Nicotinamide mononucleotide deamidase (COG1546; EC 3.5.1.42): A9CBEGH2_RS04715 (WP_115715029.1, 154 aa)
Not found in this genome: NadB (COG0029), NadA (COG0379), NadC (COG0157), NadR (COG1056), NadR3 (COG3172)

Pathway or system: NAD biosynthesis.
